Pathway: Homologous recombination - Protaetiibacter intestinalis
KEGG pathway lyd03440
Organism: Protaetiibacter intestinalis (Prokaryotes > Bacteria > Actinomycetota > Protaetiibacter)
Projected from a reference pathway through KEGG orthologs, so not all of it need apply to this organism.
Class: Genetic Information Processing > Replication and repair

Genes
* D7I47_01470: single-stranded DNA-binding protein [K03111]
* D7I47_05785: single-stranded DNA-binding protein [K03111]
* D7I47_14300: single-stranded DNA-binding protein [K03111]
* recF (D7I47_05885): DNA replication/repair protein RecF [K03629]
* recO (D7I47_00310): DNA repair protein RecO [K03584]
* recR (D7I47_08165): recombination protein RecR [K06187]
* recA (D7I47_00095): recombinase RecA [K03553]
* polA (D7I47_12960): DNA polymerase I [K02335; EC 2.7.7.7]
* ruvA (D7I47_13255): Holliday junction branch migration protein RuvA [K03550]
* ruvB (D7I47_13250): Holliday junction branch migration DNA helicase RuvB [K03551; EC 5.6.2.4]
* ruvC (D7I47_13260): crossover junction endodeoxyribonuclease RuvC [K01159; EC 3.1.21.10]
* D7I47_09880: ATP-dependent DNA helicase RecG [K03655; EC 5.6.2.4]
* D7I47_13660: DNA polymerase III subunit alpha [K02337; EC 2.7.7.7]
* D7I47_05875: DNA polymerase III subunit beta [K02338; EC 2.7.7.7]
* D7I47_08160: DNA polymerase III subunit gamma and tau [K02343; EC 2.7.7.7]
* holA (D7I47_00510): DNA polymerase III subunit delta [K02340; EC 2.7.7.7]
* D7I47_08300: DNA polymerase III subunit delta' [K02341; EC 2.7.7.7]
* D7I47_00740: DNA polymerase III subunit epsilon [K02342; EC 2.7.7.7]
* D7I47_01815: DNA polymerase III subunit epsilon [K02342; EC 2.7.7.7]
* D7I47_09475: DNA polymerase III subunit epsilon [K02342; EC 2.7.7.7]
* D7I47_13075: primosomal protein N' [K04066; EC 5.6.2.4]
